# Phytohormone action > ethylene > perception and signal transduction > receptor protein (ETR/ERS)

Organism: Sorghum bicolor
Source: MapMan bin assignment (PLAZA 5.0)

Genes assigned to this bin (6):
- LOC8071681 (ethylene receptor 4)
- LOC8066019 (ethylene receptor 2)
- LOC8063415 (probable ethylene response sensor 1)
- LOC8155512 (ethylene receptor 3)
- LOC8076011 (probable ethylene response sensor 2)
- LOC8081709 (ethylene receptor 4)

Identifier: 11.5.2.1
Parent bin: Phytohormone action > ethylene > perception and signal transduction
